Organism: Parapedobacter koreensis. Proteins placed by automatic annotation (unreviewed entries).

Sub-pathway: D-glyceraldehyde 3-phosphate and beta-D-fructose 6-phosphate from D-ribose 5-phosphate and D-xylulose 5-phosphate (non-oxidative stage)
Step 2 of 3: transaldolase (EC 2.2.1.2). Genes: tal (SAMN05421740_103117, A0A1H7LCB9)
  D-sedoheptulose 7-phosphate + D-glyceraldehyde 3-phosphate = D-erythrose 4-phosphate + beta-D-fructose 6-phosphate [RHEA:17053]

Sub-pathway: D-ribulose 5-phosphate from D-glucose 6-phosphate (oxidative stage)
Step 1 of 3: glucose-6-phosphate dehydrogenase (NADP(+)) (EC 1.1.1.49); glucose-6-phosphate dehydrogenase [NAD(P)(+)] (EC 1.1.1.363). Genes: zwf (SAMN05421740_101460, A0A1H7FTK4)
  D-glucose 6-phosphate + NADP(+) = 6-phospho-D-glucono-1,5-lactone + NADPH + H(+) [RHEA:15841]
Step 2 of 3: 6-phosphogluconolactonase (EC 3.1.1.31). Genes: pgl (SAMN05421740_101459, A0A1H7FTG2)
  6-phospho-D-glucono-1,5-lactone + H2O = 6-phospho-D-gluconate + H(+) [RHEA:12556]
Step 3 of 3: phosphogluconate dehydrogenase (NADP(+)-dependent, decarboxylating) (EC 1.1.1.44). Genes: SAMN05421740_101506 (A0A1H7FYR5)
  6-phospho-D-gluconate + NADP(+) = D-ribulose 5-phosphate + CO2 + NADPH [RHEA:10116]

Pathway: pentose phosphate pathway (carbohydrate degradation) in Parapedobacter koreensis.
